Menaquinone biosynthesis in Synchytrium microbalum

Class: Quinol/quinone metabolism. Proteins placed by automatic annotation (unreviewed entries).

Other members. Genes: SmJEL517_g03682 (A0A507C201)
